# Quorum sensing - Natrinema pellirubrum
KEGG pathway npe02024
Organism: Natrinema pellirubrum (Prokaryotes > Archaea > Methanobacteriota > Natrinema)
Genes are placed on KEGG's reference pathway by orthology. The organism may not use every step.
Class: Cellular Processes > Cellular community - prokaryotes

Genes
Natpe_1150: anthranilate synthase component I, archaeal clade [K01657; EC 4.1.3.27]
Natpe_3258: aminodeoxychorismate synthase, component I, clade 2 [K01657; EC 4.1.3.27]
Natpe_1149: glutamine amidotransferase of anthranilate synthase or aminodeoxychorismate synthase [K01658; EC 4.1.3.27]
Natpe_3259: glutamine amidotransferase of anthranilate synthase or aminodeoxychorismate synthase [K01658; EC 4.1.3.27]
Natpe_0370: ABC-type Fe3+ transport system, periplasmic component [K02055]
Natpe_0368: ABC-type spermidine/putrescine transport system, permease component II [K02053]
Natpe_0369: ABC-type Fe3+ transport system, permease component [K02053]
Natpe_0367: ABC-type spermidine/putrescine transport system, ATPase component [K02052]
Natpe_0602: ABC-type branched-chain amino acid transport system, periplasmic component [K01999]
Natpe_0603: ABC-type branched-chain amino acid transport system, periplasmic component [K01999]
Natpe_0604: ABC-type branched-chain amino acid transport system, periplasmic component [K01999]
Natpe_2979: ABC-type branched-chain amino acid transport system, periplasmic component [K01999]
Natpe_2980: branched-chain amino acid ABC-type transport system, permease component [K01997]
Natpe_2981: ABC-type branched-chain amino acid transport system, permease component [K01998]
Natpe_2982: ABC-type branched-chain amino acid transport systems, ATPase component [K01995]
Natpe_2983: ABC-type branched-chain amino acid transport systems, ATPase component [K01996]
Natpe_2156: acyl-CoA synthetase (AMP-forming)/AMP-acid ligase II [K01897; EC 6.2.1.3]
Natpe_2286: acyl-CoA synthetase (AMP-forming)/AMP-acid ligase II [K01897; EC 6.2.1.3]
Natpe_2607: acyl-CoA synthetase (AMP-forming)/AMP-acid ligase II [K01897; EC 6.2.1.3]
Natpe_2670: acyl-CoA synthetase (AMP-forming)/AMP-acid ligase II [K01897; EC 6.2.1.3]
Natpe_3522: acyl-CoA synthetase (AMP-forming)/AMP-acid ligase II [K01897; EC 6.2.1.3]
Natpe_3562: acyl-CoA synthetase (AMP-forming)/AMP-acid ligase II [K01897; EC 6.2.1.3]
Natpe_3567: acyl-CoA synthetase (AMP-forming)/AMP-acid ligase II [K01897; EC 6.2.1.3]
Natpe_3601: AMP-forming long-chain acyl-CoA synthetase [K01897; EC 6.2.1.3]
Natpe_0839: ABC-type dipeptide transport system, periplasmic component [K02035]
Natpe_1353: ABC-type dipeptide transport system, periplasmic component [K02035]
Natpe_3007: ABC-type dipeptide transport system, periplasmic component [K02035]
Natpe_3809: ABC-type dipeptide transport system, periplasmic component [K02035]
Natpe_0838: ABC-type dipeptide/oligopeptide/nickel transport system, permease component [K02033]
Natpe_1354: ABC-type dipeptide/oligopeptide/nickel transport system, permease component [K02033]
Natpe_1940: ABC-type dipeptide/oligopeptide/nickel transport system, permease component [K02033]
Natpe_3006: ABC-type dipeptide/oligopeptide/nickel transport system, permease component [K02033]
Natpe_3810: ABC-type dipeptide/oligopeptide/nickel transport system, permease component [K02033]
Natpe_0837: ABC-type dipeptide/oligopeptide/nickel transport system, permease component [K02034]
Natpe_1355: ABC-type dipeptide/oligopeptide/nickel transport system, permease component [K02034]
Natpe_1939: ABC-type dipeptide/oligopeptide/nickel transport system, permease component [K02034]
Natpe_3005: ABC-type dipeptide/oligopeptide/nickel transport system, permease component [K02034]
Natpe_3811: ABC-type dipeptide/oligopeptide/nickel transport system, permease component [K02034]
Natpe_0836: oligopeptide/dipeptide ABC transporter, ATP-binding protein [K02031]
Natpe_1356: oligopeptide/dipeptide ABC transporter, ATP-binding protein [K02031]
Natpe_1938: oligopeptide/dipeptide ABC transporter, ATP-binding protein [K02031]
Natpe_3004: oligopeptide/dipeptide ABC transporter, ATP-binding protein [K02031]
Natpe_3812: oligopeptide/dipeptide ABC transporter, ATP-binding protein [K02031]
Natpe_0835: oligopeptide/dipeptide ABC transporter, ATP-binding protein [K02032]
Natpe_3003: oligopeptide/dipeptide ABC transporter, ATP-binding protein [K02032]
Natpe_1570: subtilisin-like serine protease [K14645; EC 3.4.21.-]
Natpe_1571: subtilisin-like serine protease [K14645; EC 3.4.21.-]
Natpe_0893: preprotein translocase, SecY subunit [K03076]
Natpe_3735: signal recognition particle-docking protein FtsY [K03110]
Natpe_3715: signal recognition particle GTPase [K03106; EC 3.6.5.4]
